Organism: Kalmanozyma brasiliensis GHG001. Proteins placed by automatic annotation (unreviewed entries).

Other members. Genes: PSEUBRA_SCAF2g02984 (V5GPJ1)

Pathway: ergosterol biosynthesis (steroid metabolism) in Kalmanozyma brasiliensis GHG001.
